EMBL GEMs Citreimonas salinaria DSM 26880: NAD Metabolism
Organism: Citreimonas salinaria DSM 26880
5 reactions and 6 genes.
The model file names no subsystems; reactions are grouped by the subsystem or pathway that their identifiers have in BiGG, VMH, KEGG or MetaCyc, so a group may be only a fragment of its pathway.

- ATP + Deamino-NAD+ + L-Glutamine + H2O -> AMP + L-Glutamate + H+ + NAD+ + Diphosphate in the cytosol. Nicotinate-mononucleotide adenylyltransferase (EC 6.3.5.1), encoded by WP_089878019.1 or WP_089884124.1.
- H2O + NMN -> Phosphate + N Ribosylnicotinamide C11H15N2O5 in the cytosol. Nicotinamide ribonucleotide phosphohydrolase (EC 3.1.3.5), encoded by WP_089879339.1 or WP_089883035.1 or WP_089883168.1.
- Phosphate + N Ribosylnicotinamide C11H15N2O5 <-> H+ + Nicotinamide + Alpha-D-Ribose 1-phosphate in the cytosol. Purine nucleoside phosphorylase (EC 2.4.2.1), encoded by WP_089883064.1.
- ATP + Nicotinate D-ribonucleoside -> ADP + H+ + Nicotinate D-ribonucleotide in the cytosol. Nicotinate D-ribonucleotide synthase (ATP) (EC 2.7.1.173), encoded by WP_089883035.1 or WP_089883168.1.
- H2O + Nicotinate D-ribonucleotide -> Phosphate + Nicotinate D-ribonucleoside in the cytosol. 5'-nucleotidase (EC 3.1.3.5), encoded by WP_089879339.1.